MapMan bin: External stimuli response > salinity > gibberellin-abscisic acid signalling pathways crosstalk
Species: Pisum sativum
Database: MapMan bin assignment (PLAZA 5.0)
Identifier: 26.6.2
Parent bin: External stimuli response > salinity
Child terms with annotated genes: External stimuli response > salinity > gibberellin-abscisic acid signalling pathways crosstalk > transcription factor (DELLA) (2); External stimuli response > salinity > gibberellin-abscisic acid signalling pathways crosstalk > ubiquitin protein ligase (XERICO) (1)

External stimuli response > salinity > gibberellin-abscisic acid signalling pathways crosstalk > transcription factor (DELLA) (2):
Psat5g122120, Psat7g082120

External stimuli response > salinity > gibberellin-abscisic acid signalling pathways crosstalk > ubiquitin protein ligase (XERICO) (1):
- Psat5g105320
